Glutamine biosynthesis in Pseudothauera hydrothermalis GD-2

Genome GCF_003345255.1 (Betaproteobacteria); 6 of 6 orthologous groups present.

- GdhA, Glutamate dehydrogenase (COG0334; EC 1.4.1.2;EC 1.4.1.4): DIE29_RS03805 (WP_102041028.1, 350 aa)
  L-glutamate + NAD(+) + H2O = 2-oxoglutarate + NH4(+) + NADH + H(+); L-glutamate + NADP(+) + H2O = 2-oxoglutarate + NH4(+) + NADPH + H(+)
- GlnA, Glutamine synthetase (COG0174; EC 6.3.1.2): DIE29_RS02915 (WP_114649160.1, 469 aa)
  L-glutamate + NH4(+) + ATP = L-glutamine + ADP + phosphate + H(+)
- GltB1, Glutamate synthase domain 1 (COG0067; EC 1.4.1.13): DIE29_RS00775 (WP_114648919.1, 1557 aa)
  2 L-glutamate + NADP(+) = L-glutamine + 2-oxoglutarate + NADPH + H(+)
- GltB2, Glutamate synthase domain 2 (COG0069; EC 1.4.1.13): DIE29_RS00775 (WP_114648919.1, 1557 aa)
  2 L-glutamate + NADP(+) = L-glutamine + 2-oxoglutarate + NADPH + H(+)
- GltB3, Glutamate synthase domain 3 (COG0070; EC 1.4.1.13): DIE29_RS00775 (WP_114648919.1, 1557 aa)
  2 L-glutamate + NADP(+) = L-glutamine + 2-oxoglutarate + NADPH + H(+)
- GltD, NADPH-dependent glutamate synthase small chain (COG0493; EC 1.4.1.13): DIE29_RS00780 (WP_114648920.1, 487 aa)
  2 L-glutamate + NADP(+) = L-glutamine + 2-oxoglutarate + NADPH + H(+)
